MapMan bin: Protein translocation > chloroplast > thylakoid membrane Tat translocation system > component HCF106
Species: Cardamine hirsuta
Database: MapMan bin assignment (PLAZA 5.0)
Identifier: 23.1.6.3
Parent bin: Protein translocation > chloroplast > thylakoid membrane Tat translocation system

Genes assigned to this bin (1):
- CARHR265430
